Glycerolipid metabolism - Ligilactobacillus animalis
KEGG pathway lani00561
Organism: Ligilactobacillus animalis (Prokaryotes > Bacteria > Bacilli > Ligilactobacillus)
Derived from the reference map by orthology, which does not show that the pathway is active here.
Only part of this genome's gene assignments is listed here.
Class: Metabolism > Lipid metabolism

Reactions
Glycerol => sn-Glycerol 3-phosphate. ATP + Glycerol <=> ADP + sn-Glycerol 3-phosphate (R00847, EC 2.7.1.30). Catalysed by glycerol kinase: glpK (FAX13_09105).
Acyl phosphate + sn-Glycerol 3-phosphate => 1-Acyl-sn-glycerol 3-phosphate. Acyl phosphate + sn-Glycerol 3-phosphate <=> 1-Acyl-sn-glycerol 3-phosphate + Orthophosphate (R12241, EC 2.3.1.275). Catalysed by acyl phosphate:glycerol-3-phosphate acyltransferase: plsY (FAX13_05035).
Diglucosyldiacylglycerol => Glycerophosphoglycoglycerolipid. Phosphatidylglycerol + Diglucosyldiacylglycerol <=> 1,2-Diacyl-sn-glycerol + Glycerophosphoglycoglycerolipid (R05081, EC 2.7.8.20). Catalysed by lipoteichoic acid synthase: FAX13_02725.
Digalactosyl-diacylglycerol => 1,2-Diacyl-3-beta-D-galactosyl-sn-glycerol. Digalactosyl-diacylglycerol + H2O <=> 1,2-Diacyl-3-beta-D-galactosyl-sn-glycerol + D-Galactose (R04470, EC 3.2.1.22). Catalysed by alpha-galactosidase: FAX13_03155.
1,2-Diacyl-sn-glycerol => 1,2-Diacyl-3-alpha-D-glucosyl-sn-glycerol. UDP-glucose + 1,2-Diacyl-sn-glycerol <=> UDP + 1,2-Diacyl-3-alpha-D-glucosyl-sn-glycerol (R10850, EC 2.4.1.337). Catalysed by 1,2-diacylglycerol 3-alpha-glucosyltransferase: FAX13_02430.
alpha-Kojibiosyldiacylglycerol => Glycerophosphoglycoglycerolipid. Phosphatidylglycerol + alpha-Kojibiosyldiacylglycerol <=> 1,2-Diacyl-sn-glycerol + Glycerophosphoglycoglycerolipid (R10849, EC 2.7.8.20). Catalysed by lipoteichoic acid synthase: FAX13_02725.
Glycerone => Glycerone phosphate. Phosphoenolpyruvate + Glycerone <=> Pyruvate + Glycerone phosphate (R01012, EC 2.7.1.121). Catalysed by phosphoenolpyruvate---glycerone phosphotransferase subunit DhaK: dhaK (FAX13_09085); phosphoenolpyruvate---glycerone phosphotransferase subunit DhaL: dhaL (FAX13_09090); phosphoenolpyruvate---glycerone phosphotransferase subunit DhaM: dhaM (FAX13_09095).
D-Glycerate => 2-Phospho-D-glycerate. D-Glycerate + ATP <=> 2-Phospho-D-glycerate + ADP (R08572, EC 2.7.1.165). Catalysed by glycerate 2-kinase: FAX13_07655.
Acyl-[acyl-carrier protein] => Acyl phosphate. Acyl-[acyl-carrier protein] + Orthophosphate <=> Acyl phosphate + Acyl-carrier protein (R12240, EC 2.3.1.274). Catalysed by phosphate acyltransferase: plsX (FAX13_04540).
